Peptidyl-diphthamide biosynthesis in Cryptosporidium andersoni

Class: Protein modification. Proteins placed by automatic annotation (unreviewed entries).

Member: 2-(3-amino-3-carboxypropyl)histidine synthase (EC 2.5.1.108). Genes: cand_006100 (A0A1J4MT67)
  L-histidyl-[translation elongation factor 2] + S-adenosyl-L-methionine = 2-[(3S)-amino-3-carboxypropyl]-L-histidyl-[translation elongation factor 2] + S-methyl-5'-thioadenosine + H(+) [RHEA:36783]
Member: diphthine methyl ester synthase (EC 2.1.1.314). Genes: cand_007230 (A0A1J4MPK2)
  2-[(3S)-amino-3-carboxypropyl]-L-histidyl-[translation elongation factor 2] + 4 S-adenosyl-L-methionine = diphthine methyl ester-[translation elongation factor 2] + 4 S-adenosyl-L-homocysteine + 3 H(+) [RHEA:42652]
Other members. Genes: cand_000230 (A0A1J4MRE2)
